# ABC transporters - Nocardioides coralli
KEGG pathway ncq02010
Organism: Nocardioides coralli (Prokaryotes > Bacteria > Actinomycetota > Nocardioides)
Genes are placed on KEGG's reference pathway by orthology. The organism may not use every step.
Class: Environmental Information Processing > Membrane transport

The ATP-binding cassette (ABC) transporters form one of the largest known protein families, and are widespread in bacteria, archaea, and eukaryotes. They couple ATP hydrolysis to active transport of a wide variety of substrates such as ions, sugars, lipids, sterols, peptides, proteins, and drugs. The structure of a prokaryotic ABC transporter usually consists of three components; typically two integral membrane proteins each having six transmembrane segments, two peripheral proteins that bind and hydrolyze ATP, and a periplasmic (or lipoprotein) substrate-binding protein. Many of the genes for the three components form operons as in fact observed in many bacterial and archaeal genomes. On the other hand, in a typical eukaryotic ABC transporter, the membrane spanning protein and the ATP-binding protein are fused, forming a multi-domain protein with the membrane-spanning domain (MSD) and the nucleotide-binding domain (NBD).

Interactions and regulation (reference wiring, genes placed by orthology)
* Orthophosphate is linked to the complex of pstB + pstA + pstC + K6T13_15410 [pstS] (relation type not given).
* Lipopolysaccharide is linked to K6T13_04805 [wzt] (relation type not given).
* Lipo-oligosaccharide is linked to the complex of K6T13_07090 [nodI] + K6T13_07095 [nodJ]/K6T13_07100 [nodJ] (relation type not given).
* Spermidine/Putrescine is linked to the complex of K6T13_11450 [potA] + K6T13_11445 [potB] + K6T13_11440 [potC] + K6T13_11455 [potD] (relation type not given).
* Thiamine is linked to the complex of K6T13_01420 [thiQ] + K6T13_01415 [thiP] + K6T13_01410 [thiB] (relation type not given).
* Fe3+ is linked to the complex of K6T13_04595 [afuC] + K6T13_04600 [afuB] + K6T13_04605 [afuA] (relation type not given).
* Molybdate is linked to the complex of K6T13_13715 [modC] + K6T13_13710 [modB] + modA (relation type not given).
* L-Glutamate is linked to the complex of K6T13_02740 [gluA] + K6T13_02725 [gluD] + K6T13_02730 [gluC] + K6T13_02735 [gluB] (relation type not given).
* Maltose/Maltodextrin is linked to ugpC (relation type not given).
* Betaine/Choline/L-Proline is linked to the complex of K6T13_01510 [opuA]/K6T13_14665 [opuA] + K6T13_01515 [opuBD] group (K6T13_01515 [opuBD], K6T13_01520 [opuBD], K6T13_14660 [opuBD], K6T13_14670 [opuBD]) + K6T13_01525 [opuC]/K6T13_14675 [opuC] (relation type not given).
* Galactose oligosaccharide/Cyclomaltodextrin/Maltodextrin is linked to ugpC (relation type not given).
* L-Valine/L-Leucine/L-Isoleucine is linked to the complex of K6T13_00455 [livF]/K6T13_02775 [livF]/K6T13_10405 [livF] + K6T13_00450 [livG]/K6T13_02780 [livG]/K6T13_10400 [livG] + K6T13_00445 [livM]/K6T13_02785 [livM]/K6T13_10395 [livM] + K6T13_00440 [livH]/K6T13_02790 [livH]/K6T13_10390 [livH] + K6T13_00435 [livK]/K6T13_02795 [livK]/K6T13_10410 [livK] (relation type not given).
* Melibiose/Raffinose/Isomaltotriose is linked to ugpC (relation type not given).
* Mannitol/D-Sorbitol is linked to ugpC (relation type not given).
* Sucrose/Maltose/alpha,alpha-Trehalose is linked to the complex of K6T13_13745 [aglE] + ugpC + K6T13_13755 [aglG] + K6T13_13750 [aglF] (relation type not given).
* Oligopeptide is linked to the complex of K6T13_11600 [oppF] + K6T13_11605 [oppD] + K6T13_11610 [oppC] + K6T13_11615 [oppB] + K6T13_11620 [oppA] (relation type not given).
* alpha,alpha-Trehalose/Maltose is linked to the complex of K6T13_13780 [thuG] + K6T13_13775 [thuF] + K6T13_13770 [thuE] (relation type not given).
* N-Acetyl-D-glucosamine is linked to the complex of K6T13_14150 [ngcG] + K6T13_14155 [ngcF] + ngcE (relation type not given).
* Cellobiose is linked to ugpC (relation type not given).
* alpha-1,5-L-Arabinobiose/alpha-1,5-L-Arabinotriose/alpha-1,5-L-Arabinotetraose is linked to ugpC (relation type not given).
* Chitobiose is linked to ugpC (relation type not given).
* Phospholipid is linked to the complex of K6T13_02225 [mlaF] + K6T13_02230 [mlaE]/K6T13_02235 [mlaE] + K6T13_02240 [mlaD] group (K6T13_02240 [mlaD], K6T13_02245 [mlaD], K6T13_02250 [mlaD], K6T13_02255 [mlaD], K6T13_02260 [mlaD], K6T13_02265 [mlaD]) (relation type not given).
* Coelichelin/Fe-enterobactin is linked to the complex of K6T13_16020 [fagD] + K6T13_16025 [fepD] + K6T13_16035 [fepC] + K6T13_16030 [fepG] (relation type not given).
* D-Glucose/D-Mannose is linked to ugpC (relation type not given).
* Adenosine/Inosine/Uridine is linked to the complex of K6T13_04350 [bmpA] + K6T13_04365 [nupC] + K6T13_04355 [nupA] + K6T13_04360 [nupB] (relation type not given).
* Zinc cation is linked to the complex of K6T13_06370 [znuC] + K6T13_06365 [znuB] + K6T13_06375 [znuA] (relation type not given).
* Cobalt ion is linked to the complex of cbiQ + K6T13_12900 [cbiM] + K6T13_12885 [cbiO] (relation type not given).
* Nickel is linked to the complex of cbiQ + K6T13_12900 [cbiM] + K6T13_12885 [cbiO] (relation type not given).
* Biotin is linked to the complex of K6T13_12010 [bioN] + K6T13_12005 [bioM] + K6T13_12000 [bioY] (relation type not given).
* Biotin is linked to K6T13_12000 [bioY] (relation type not given).

Genes
* modA (K6T13_13705): molybdate ABC transporter substrate-binding protein [K02020]
* K6T13_13710: ABC transporter permease [K02018]
* K6T13_13715: ABC transporter ATP-binding protein [K02017; EC 7.3.2.5]
* K6T13_04605: iron ABC transporter substrate-binding protein [K02012]
* K6T13_04600: iron ABC transporter permease [K02011]
* K6T13_04595: ABC transporter ATP-binding protein [K02010; EC 7.2.2.7]
* K6T13_01410: thiamine ABC transporter substrate-binding protein [K02064]
* K6T13_01415: iron ABC transporter permease [K02063]
* K6T13_01420: ABC transporter ATP-binding protein [K02062; EC 7.6.2.15]
* K6T13_11455: spermidine/putrescine ABC transporter substrate-binding protein [K11069]
* K6T13_11440: ABC transporter permease [K11070]
* K6T13_11445: ABC transporter permease [K11071]
* K6T13_11450: ABC transporter ATP-binding protein [K11072; EC 7.6.2.11]
* K6T13_01525: ABC transporter substrate-binding protein [K05845]
* K6T13_14675: hypothetical protein [K05845]
* K6T13_01515: ABC transporter permease [K05846]
* K6T13_01520: ABC transporter permease [K05846]
* K6T13_14660: ABC transporter permease [K05846]
* K6T13_14670: ABC transporter permease [K05846]
* K6T13_01510: ABC transporter ATP-binding protein [K05847; EC 7.6.2.9]
* K6T13_14665: betaine/proline/choline family ABC transporter ATP-binding protein [K05847; EC 7.6.2.9]
* ugpC (K6T13_13740): sn-glycerol-3-phosphate ABC transporter ATP-binding protein UgpC [K10112; EC 7.5.2.-]
* ugpC (K6T13_13785): sn-glycerol-3-phosphate ABC transporter ATP-binding protein UgpC [K10112; EC 7.5.2.-]
* K6T13_13745: ABC transporter substrate-binding protein [K10232]
* K6T13_13750: sugar ABC transporter permease [K10233]
* K6T13_13755: carbohydrate ABC transporter permease [K10234]
* K6T13_13770: extracellular solute-binding protein [K10236]
* K6T13_13775: sugar ABC transporter permease [K10237]
* K6T13_13780: carbohydrate ABC transporter permease [K10238]
* ngcE (K6T13_14160): N-acetylglucosamine/diacetylchitobiose ABC transporter substrate-binding protein [K10200]
* K6T13_14155: sugar ABC transporter permease [K10201]
* K6T13_14150: carbohydrate ABC transporter permease [K10202]
* K6T13_02240: MCE family protein [K02067]
* K6T13_02245: MCE family protein [K02067]
* K6T13_02250: MCE family protein [K02067]
* K6T13_02255: MCE family protein [K02067]
* K6T13_02260: MCE family protein [K02067]
* K6T13_02265: MCE family protein [K02067]
* K6T13_02230: ABC transporter permease [K02066]
* K6T13_02235: ABC transporter permease [K02066]
* K6T13_02225: ABC transporter ATP-binding protein [K02065]
* K6T13_04350: BMP family ABC transporter substrate-binding protein [K07335]
* K6T13_04360: ABC transporter permease [K23535]
* K6T13_04365: ABC transporter permease [K23536]
* K6T13_04355: ABC transporter ATP-binding protein [K23537]
* K6T13_15410: PstS family phosphate ABC transporter substrate-binding protein [K02040]
* pstC (K6T13_15405): phosphate ABC transporter permease subunit PstC [K02037]
* pstA (K6T13_15400): phosphate ABC transporter permease PstA [K02038]
* pstB (K6T13_15395): phosphate ABC transporter ATP-binding protein PstB [K02036; EC 7.3.2.1]
* K6T13_02735: glutamate ABC transporter substrate-binding protein [K10005]
* K6T13_02730: amino acid ABC transporter permease [K10006]
* K6T13_02725: amino acid ABC transporter permease [K10007]
* K6T13_02740: amino acid ABC transporter ATP-binding protein [K10008; EC 7.4.2.1]
* K6T13_00435: ABC transporter substrate-binding protein [K01999]
* K6T13_02795: amino acid ABC transporter substrate-binding protein [K01999]
* K6T13_10410: ABC transporter substrate-binding protein [K01999]
* K6T13_00440: branched-chain amino acid ABC transporter permease [K01997]
* K6T13_02790: branched-chain amino acid ABC transporter permease [K01997]
* K6T13_10390: hypothetical protein [K01997]
* K6T13_00445: branched-chain amino acid ABC transporter permease [K01998]
* K6T13_02785: branched-chain amino acid ABC transporter permease [K01998]
* K6T13_10395: branched-chain amino acid ABC transporter permease [K01998]
* K6T13_00450: ABC transporter ATP-binding protein [K01995]
* K6T13_02780: ABC transporter ATP-binding protein [K01995]
* K6T13_10400: ABC transporter ATP-binding protein [K01995]
* K6T13_00455: ABC transporter ATP-binding protein [K01996]
* K6T13_02775: ABC transporter ATP-binding protein [K01996]
* K6T13_10405: ABC transporter ATP-binding protein [K01996]
* K6T13_11620: ABC transporter substrate-binding protein [K15580]
* K6T13_11615: ABC transporter permease [K15581]
* K6T13_11610: ABC transporter permease [K15582]
* K6T13_11605: ABC transporter ATP-binding protein [K15583]
* K6T13_11600: dipeptide ABC transporter ATP-binding protein [K10823]
* K6T13_16020: iron-siderophore ABC transporter substrate-binding protein [K25286]
* K6T13_16025: iron ABC transporter permease [K23186]
* K6T13_16030: iron chelate uptake ABC transporter family permease subunit [K23187]
* K6T13_16035: ABC transporter ATP-binding protein [K23188; EC 7.2.2.17, 7.2.2.-]
* K6T13_06375: metal ABC transporter substrate-binding protein [K09815]
* K6T13_06365: metal ABC transporter permease [K09816]
* K6T13_06370: ABC transporter ATP-binding protein [K09817; EC 7.2.2.20]
* K6T13_12900: energy-coupling factor ABC transporter permease [K02007]
* cbiQ (K6T13_12890): cobalt ECF transporter T component CbiQ [K02008]
* K6T13_12885: energy-coupling factor ABC transporter ATP-binding protein [K02006]
* K6T13_12000: biotin transporter BioY [K03523]
* K6T13_12010: energy-coupling factor transporter transmembrane protein EcfT [K16783]
* K6T13_12005: energy-coupling factor ABC transporter ATP-binding protein [K16784; EC 7.6.2.-]
* K6T13_04805: ABC transporter ATP-binding protein [K09691; EC 7.5.2.14]
* K6T13_07095: ABC transporter permease [K09694]
* K6T13_07100: ABC transporter permease [K09694]
* K6T13_07090: ABC transporter ATP-binding protein [K09695]
* ftsX (K6T13_13200): permease-like cell division protein FtsX [K09811]
* ftsE (K6T13_13205): cell division ATP-binding protein FtsE [K09812]
